# Galactose metabolism - Metallosphaera hakonensis JCM 8857 = DSM 7519
KEGG pathway mhk00052
Organism: Metallosphaera hakonensis JCM 8857 = DSM 7519 (Prokaryotes > Archaea > Thermoproteota > Metallosphaera)
Derived from the reference map by orthology, which does not show that the pathway is active here.
Class: Metabolism > Carbohydrate metabolism

[Galactose degradation, Leloir pathway, galactose => alpha-D-glucose-1P (module M00632, partly present)]
1) D-Galactose <=> alpha-D-Galactose (R10619, EC 5.1.3.3). Catalysed by aldose 1-epimerase: DFR87_11455.
2) alpha-D-Galactose => alpha-D-Galactose 1-phosphate. Reaction R01092. No gene is listed for this step.
3) alpha-D-Galactose 1-phosphate + UDP-glucose <=> UDP-alpha-D-galactose + D-Glucose 1-phosphate. Reaction R00955. No gene is listed for this step.
4) UDP-alpha-D-galactose <=> UDP-glucose. UDP-glucose <=> UDP-alpha-D-galactose (R00291, EC 5.1.3.2). Catalysed by UDP-glucose 4-epimerase: DFR87_05940.

[Further reactions]
* D-Galactonate => 2-Dehydro-3-deoxy-D-galactonate. D-Galactonate <=> 2-Dehydro-3-deoxy-D-galactonate + H2O (R03033, EC 4.2.1.140). Catalysed by gluconate/galactonate dehydratase: DFR87_11980.
* 2-Dehydro-3-deoxy-D-galactonate => 2-Dehydro-3-deoxy-6-phospho-D-galactonate. ATP + 2-Dehydro-3-deoxy-D-galactonate <=> ADP + 2-Dehydro-3-deoxy-6-phospho-D-galactonate (R03387, EC 2.7.1.178). Catalysed by 2-dehydro-3-deoxyglucono/galactono-kinase: DFR87_12300.
* 2-Dehydro-3-deoxy-6-phospho-D-galactonate => D-Glyceraldehyde 3-phosphate. 2-Dehydro-3-deoxy-6-phospho-D-galactonate <=> Pyruvate + D-Glyceraldehyde 3-phosphate (R01064, EC 4.1.2.55). Catalysed by 2-dehydro-3-deoxy-phosphogluconate/2-dehydro-3-deoxy-6-phosphogalactonate aldolase: DFR87_12295.
* D-Galactose => D-Galactono-1,5-lactone. D-Galactose + NADP+ <=> D-Galactono-1,5-lactone + NADPH + H+ (R01096, EC 1.1.1.359). Catalysed by aldose 1-dehydrogenase [NAD(P)+]: DFR87_11970.
* D-Galactose => D-Galactono-1,5-lactone. D-Galactose + NAD+ <=> D-Galactono-1,5-lactone + NADH + H+ (R08544, EC 1.1.1.359). Catalysed by aldose 1-dehydrogenase [NAD(P)+]: DFR87_11970.
* Sucrose => D-Glucose + D-Fructose. Sucrose + H2O <=> D-Fructose + D-Glucose (R00801, EC 3.2.1.20). Catalysed by alpha-glucosidase: DFR87_00640.
* 2-Dehydro-3-deoxy-D-galactonate => D-Glyceraldehyde. 2-Dehydro-3-deoxy-D-galactonate <=> Pyruvate + D-Glyceraldehyde (R10616, EC 4.1.2.55). Catalysed by 2-dehydro-3-deoxy-phosphogluconate/2-dehydro-3-deoxy-6-phosphogalactonate aldolase: DFR87_12295.

[Modules complete in this genome]
* Non-phosphorylative Entner-Doudoroff pathway, gluconate/galactonate => glycerate (M00309)
* Semi-phosphorylative Entner-Doudoroff pathway, gluconate/galactonate => glycerate-3P (M00633)
